One subsystem of EMBL GEMs Devosia enhydra ATCC 23634, a genome-scale metabolic model of Devosia enhydra ATCC 23634: 3 reactions and 2 genes.
The model file names no subsystems; reactions are grouped by the subsystem or pathway that their identifiers have in BiGG, VMH, KEGG or MetaCyc, so a group may be only a fragment of its pathway.

1. Nicotinate-mononucleotide adenylyltransferase, EC 6.3.5.1
   ATP + Deamino-NAD+ + L-Glutamine + H2O -> AMP + L-Glutamate + H+ + NAD+ + Diphosphate  (cytosol)
   Genes: WP_072339071.1

2. Nicotinamide ribonucleotide phosphohydrolase, EC 3.1.3.5
   H2O + NMN -> Phosphate + N Ribosylnicotinamide C11H15N2O5  (cytosol)

3. Purine nucleoside phosphorylase, EC 2.4.2.1
   Phosphate + N Ribosylnicotinamide C11H15N2O5 <-> H+ + Nicotinamide + Alpha-D-Ribose 1-phosphate  (cytosol)
   Genes: WP_072343414.1

Genes: WP_072339071.1, WP_072343414.1

Subsystem: NAD Metabolism